A KEGG organism pathway
Organism: Rhodococcus rhodochrous (Prokaryotes > Bacteria > Actinomycetota > Rhodococcus)
Projected from a reference pathway through KEGG orthologs, so not all of it need apply to this organism.

Genes:
  htpG (4535765_03835): molecular chaperone HtpG [K04079]
  4535765_04761: heat shock protein (18 kDa antigen-like protein) [K13993]

The pathway described above: Protein processing in endoplasmic reticulum - Rhodococcus rhodochrous
KEGG pathway rrt04141
Class: Genetic Information Processing > Folding, sorting and degradation
